Tetrahydrofolate interconversion in Leucopsar rothschildi

Class: One-carbon metabolism. Proteins placed by automatic annotation (unreviewed entries).

Member: glycine hydroxymethyltransferase (EC 2.1.2.1). Genes: Shmt1 (LEUROT_R10688, A0A7K8EBT8)
  (6R)-5,10-methylene-5,6,7,8-tetrahydrofolate + glycine + H2O = (6S)-5,6,7,8-tetrahydrofolate + L-serine [RHEA:15481]
Member: methylenetetrahydrofolate reductase (NADPH) (EC 1.5.1.53); methylenetetrahydrofolate reductase [NAD(P)H] (EC 1.5.1.20). Genes: Mthfr (LEUROT_R13569, A0A7K8EIC5)
  (6S)-5-methyl-5,6,7,8-tetrahydrofolate + NADP(+) = (6R)-5,10-methylene-5,6,7,8-tetrahydrofolate + NADPH + H(+) [RHEA:19817]
Member: methenyltetrahydrofolate cyclohydrolase (EC 3.5.4.9); formate--tetrahydrofolate ligase (EC 6.3.4.3). Genes: Mthfd1 (LEUROT_R00371, A0A7K8ELN7)
  (6R)-5,10-methenyltetrahydrofolate + H2O = (6R)-10-formyltetrahydrofolate + H(+) [RHEA:23700]
  (6S)-5,6,7,8-tetrahydrofolate + formate + ATP = (6R)-10-formyltetrahydrofolate + ADP + phosphate [RHEA:20221]
Other members. Genes: Mthfd1l (LEUROT_R10899, A0A7K8EDL1)
